Glycerol degradation via glycerol kinase pathway in Pseudomonas brassicacearum

Class: Polyol metabolism. Proteins placed by automatic annotation (unreviewed entries).

Sub-pathway: sn-glycerol 3-phosphate from glycerol
Step 1 of 1: glycerol kinase (EC 2.7.1.30). Genes: glpK (BK659_11120, A0A423H8F6), glpK (BK660_20275, A0A423HYK1)
  glycerol + ATP = sn-glycerol 3-phosphate + ADP + H(+) [RHEA:21644]
